Pathway: Proteasome - Emydura macquarii macquarii (eastern short-necked turtle)
KEGG pathway emq03050
Organism: Emydura macquarii macquarii (eastern short-necked turtle) (Eukaryotes > Animals > Reptiles > Testudines)
The steps and any description are KEGG's general ones. This genome's genes are matched to them by orthology.
Only part of this genome's gene assignments is listed here.
Class: Genetic Information Processing > Folding, sorting and degradation

Genes
  PSMA1 (137148138): 20S proteasome subunit alpha 6 [K02725; EC 3.4.25.1]
  PSMA2 (137154633): 20S proteasome subunit alpha 2 [K02726; EC 3.4.25.1]
  PSMA3 (137157537): 20S proteasome subunit alpha 7 [K02727; EC 3.4.25.1]
  PSMA4 (137144457): 20S proteasome subunit alpha 3 [K02728; EC 3.4.25.1]
  PSMA5 (137142382): 20S proteasome subunit alpha 5 [K02729; EC 3.4.25.1]
  PSMA6 (137143932): 20S proteasome subunit alpha 1 [K02730; EC 3.4.25.1]
  137158819: 20S proteasome subunit alpha 1 [K02730; EC 3.4.25.1]
  PSMA8 (137151528): 20S proteasome subunit alpha 4 [K02731; EC 3.4.25.1]
  PSMA7 (137157036): 20S proteasome subunit alpha 4 [K02731; EC 3.4.25.1]
  PSMB1 (137145240): 20S proteasome subunit beta 6 [K02732; EC 3.4.25.1]
  PSMB2 (137143830): 20S proteasome subunit beta 4 [K02734; EC 3.4.25.1]
  PSMB3 (137148268): 20S proteasome subunit beta 3 [K02735; EC 3.4.25.1]
  PSMB5 (137143351): 20S proteasome subunit beta 5 [K02737; EC 3.4.25.1]
  PSMB6 (137158539): 20S proteasome subunit beta 1 [K02738; EC 3.4.25.1]
  PSMD2 (137145628): 26S proteasome regulatory subunit N1 [K03028]
  PSMD14 (137153707): 26S proteasome regulatory subunit N11 [K03030]
  PSMD8 (137158800): 26S proteasome regulatory subunit N12 [K03031]
  PSMD3 (137148446): 26S proteasome regulatory subunit N3 [K03033]
  PSMD12 (137152607): 26S proteasome regulatory subunit N5 [K03035]
  PSMD11 (137158489): 26S proteasome regulatory subunit N6 [K03036]
  PSMD6 (137148730): 26S proteasome regulatory subunit N7 [K03037]
  PSMC6 (137157501): 26S proteasome regulatory subunit T4 [K03064]
  PSMC3 (137159428): 26S proteasome regulatory subunit T5 [K03065]
  IFNG (137163634): interferon gamma [K04687]
  ADRM1 (137157029): 26S proteasome regulatory subunit N13 [K06691]
  PSME3 (137148519): proteasome activator subunit 3 (PA28 gamma) [K06698]
  PSME4 (137164333): proteasome activator subunit 4 [K06699]
  PSMF1 (137156971): proteasome inhibitor subunit 1 (PI31) [K06700]
  SEM1 (137162391): 26 proteasome complex subunit DSS1 [K10881]
  PSMB11 (137143366): 20S proteasome subunit beta 11 [K11598; EC 3.4.25.1]
  POMP (137162973): proteasome maturation protein [K11599]
